L-leucine biosynthesis in Pseudoprevotella muciniphila

Class: Amino-acid biosynthesis. Proteins placed by automatic annotation (unreviewed entries).

Sub-pathway: L-leucine from 3-methyl-2-oxobutanoate
Step 1 of 4: 2-isopropylmalate synthase (EC 2.3.3.13). Genes: leuA (C7Y71_004295, A0A5P8E5T9)
  3-methyl-2-oxobutanoate + acetyl-CoA + H2O = (2S)-2-isopropylmalate + CoA + H(+) [RHEA:21524]
Step 2 of 4: 3-isopropylmalate dehydratase (EC 4.2.1.33). Genes: leuD (C7Y71_004320, A0A5P8E5H7), leuC (C7Y71_004305, A0A5P8E5U6)
  (2R,3S)-3-isopropylmalate = (2S)-2-isopropylmalate [RHEA:32287]
Step 3 of 4: 3-isopropylmalate dehydrogenase (EC 1.1.1.85). Genes: leuB (C7Y71_004330, A0A5P8E5W6)
  (2R,3S)-3-isopropylmalate + NAD(+) = 4-methyl-2-oxopentanoate + CO2 + NADH [RHEA:32271]
Step 4 of 4: branched-chain-amino-acid transaminase (EC 2.6.1.42). Genes: C7Y71_010350 (A0A5P8E9W7)
  L-leucine + 2-oxoglutarate = 4-methyl-2-oxopentanoate + L-glutamate [RHEA:18321]
  L-isoleucine + 2-oxoglutarate = (S)-3-methyl-2-oxopentanoate + L-glutamate [RHEA:24801]
  L-valine + 2-oxoglutarate = 3-methyl-2-oxobutanoate + L-glutamate [RHEA:24813]
